Pathway: Prion disease - Macaca fascicularis (crab-eating macaque)
KEGG pathway mcf05020
Organism: Macaca fascicularis (crab-eating macaque) (Eukaryotes > Animals > Mammals > Primates)
The steps and any description are KEGG's general ones. This genome's genes are matched to them by orthology.
Class: Human Diseases > Neurodegenerative disease

Prion diseases, also termed transmissible spongiform encephalopathies (TSEs), are a group of fatal neurodegenerative diseases that affect humans and a number of other animal species. The etiology of these diseases is thought to be associated with the conversion of a normal protein, PrPC, into an infectious, pathogenic form, PrPSc. The conversion is induced by prion infections (for example, variant Creutzfeldt-Jakob disease (vCJD), iatrogenic CJD, Kuru), mutations (familial CJD, Gerstmann-Straussler-Scheinker syndrome, fatal familial insomnia (FFI)) or unknown factors (sporadic CJD (sCJD)), and is thought to occur after PrPC has reached the plasma membrane or is re-internalized for degradation. The PrPSc form shows greater protease resistance than PrPC and accumulates in affected individuals, often in the form of extracellular plaques. Pathways that may lead to neuronal death comprise oxidative stress, regulated activation of complement, ubiquitin-proteasome and endosomal-lysosomal systems, synaptic alterations and dendritic atrophy, corticosteroid response, and endoplasmic reticulum stress. In addition, the conformational transition could lead to the lost of a beneficial activity of the natively folded protein, PrPC.

## Interactions and regulation (reference wiring, genes placed by orthology)
* PRNP changes state to PRNP.
* PRNP binds NCAM2/NCAM1 and LAMC1.
* PRNP activates STIP1 and FYN.
* PRNP indirectly activates SOD1.
* PRNP indirectly inhibits BAX.
* STIP1 activates 3',5'-Cyclic AMP.
* 3',5'-Cyclic AMP activates PRKACB/PRKACG/PRKACA.
* PRNP binds HSPA5.
* Calcium cation activates PPP3CB group (PPP3CB, PPP3CC, PPP3CA, PPP3R2, PPP3R1).
* PPP3CB group activates BAD by dephosphorylation.
* PRNP inhibits HSPA5.
* PRNP indirectly activates RYR1/RYR2/RYR3 and ITPR1/ITPR2/ITPR3.
* HSPA5 inhibits EIF2AK3.
* EIF2AK3 activates EIF2S1.
* EIF2S1 activates ATF4.
* ATF4 induces expression of DDIT3.
* 102115795 [CASP12] activates CASP3.
* PRNP inhibits CACNA1B group (CACNA1B, CACNA1C, CACNA1D, CACNA1F, CACNA1S).
* PRNP inhibits the complex of PSMA6 group (PSMA6, PSMA2, PSMA4, PSMA8, PSMA7, PSMA5, PSMA1, PSMA3, PSMB6, PSMB7, PSMB3, PSMB2, PSMB5, PSMB1, PSMB4) + PSMC2 group (PSMC2, PSMC1, PSMC4, PSMC6, PSMC3, PSMC5, PSMD2, PSMD1, PSMD3, PSMD9, PSMD12, PSMD11, PSMD6, PSMD7, PSMD13, PSMD4, PSMD14, PSMD8, ADRM1, SEM1, 107129296 [PSMC1], 102124883 [PSMC6]).
* APAF1 activates CASP9.
* CASP9 activates CASP3.
* CYCS group (CYCS, 102117102 [CYC], 102127614 [CYC], 107127908 [CYC], 107130218 [CYC]) activates CASP9.
* PRNP changes state to PRNP.
* PRNP changes state to PRNP.
* PRNP indirectly activates NOTCH1.
* PRNP activates CAV1/CAV2/CAV3.
* CAV1/CAV2/CAV3 activates FYN.
* FYN activates PIK3CA group (PIK3CA, PIK3CB, PIK3CD, PIK3R1, PIK3R2, PIK3R3).
* PIK3CA group activates PRKCD.
* PRKCD activates the complex of CYBB + CYBA + NCF1 + NCF2 + RAC1/RAC2 + NCF4.
* The complex of CYBB + CYBA + NCF1 + NCF2 + RAC1/RAC2 + NCF4 activates MAPK3/MAPK1.
* The complex of CYBB + CYBA + NCF1 + NCF2 + RAC1/RAC2 + NCF4 activates Hydrogen peroxide/Superoxide.
* MAPK3/MAPK1 activates ATF2 group (ATF2, ATF4, CREB3L4, CREB3L3, CREB3, CREB3L1, CREB3L2, CREB5, ATF6B).
* ATF2 group induces expression of EGR1.
* EGR1 induces expression of CCL5.
* PRNP activates GSK3B and CSNK2A2/CSNK2A1/CSNK2B.
* CSNK2A2/CSNK2A1/CSNK2B inhibits KIF5A group (KIF5A, KIF5C, KIF5B, KLC1, KLC2, KLC3, KLC4) by phosphorylation.
* GSK3B inhibits KIF5A group by phosphorylation.

## Genes
* PSMC4 (101864886): 26S proteasome regulatory subunit 6B [K03063]
* VDAC1 (101864983): non-selective voltage-gated ion channel VDAC1 [K05862]
* PSMC5 (101865051): 26S proteasome regulatory subunit 8 isoform X2 [K03066]
* SDHB (101865119): succinate dehydrogenase [ubiquinone] iron-sulfur subunit, mitochondrial [K00235; EC 1.3.5.1]
* CACNA1C (101865175): voltage-dependent L-type calcium channel subunit alpha-1C isoform X4 [K04850]
* NDUFS1 (101865238): NADH-ubiquinone oxidoreductase 75 kDa subunit, mitochondrial isoform X1 [K03934; EC 7.1.1.2]
* NDUFB2 (101865240): NADH dehydrogenase [ubiquinone] 1 beta subcomplex subunit 2, mitochondrial isoform X1 [K03958]
* ITPR1 (101865389): inositol 1,4,5-trisphosphate-gated calcium channel ITPR1 isoform X2 [K04958]
* KIF5A (101865454): kinesin heavy chain [K10396; EC 5.6.1.3]
* PSMA3 (101865478): proteasome subunit alpha type-3 isoform X1 [K02727; EC 3.4.25.1]
* KLC1 (101865498): kinesin light chain 1 isoform X1 [K10407]
* CSNK2A2 (101865560): casein kinase II subunit alpha' isoform X2 [K03097; EC 2.7.11.1]
* VDAC2 (101865627): non-selective voltage-gated ion channel VDAC2 isoform X1 [K15040]
* CAV1 (101865646): caveolin-1 isoform X2 [K06278]
* TUBA1A (101865772): tubulin alpha-1A chain isoform X2 [K07374]
* PSMB5 (101865806): proteasome subunit beta type-5 [K02737; EC 3.4.25.1]
* NDUFA5 (101865843): NADH dehydrogenase [ubiquinone] 1 alpha subcomplex subunit 5 isoform X1 [K03949]
* NDUFS6 (101865852): NADH dehydrogenase [ubiquinone] iron-sulfur protein 6, mitochondrial isoform X1 [K03939]
* PSMC3 (101865964): 26S proteasome regulatory subunit 6A [K03065]
* PPP3CB (101866070): serine/threonine-protein phosphatase 2B catalytic subunit beta isoform isoform X1 [K04348; EC 3.1.3.16]
* PIK3R1 (101866246): phosphatidylinositol 3-kinase regulatory subunit alpha isoform X2 [K02649]
* KLC2 (101866339): kinesin light chain 2 [K10407]
* TUBB4B (101866438): tubulin beta-4B chain [K07375]
* PPP3R2 (101866439): calcineurin subunit B type 2 [K06268]
* PSMA2 (101866581): proteasome subunit alpha type-2 [K02726; EC 3.4.25.1]
* RAC1 (101866593): ras-related C3 botulinum toxin substrate 1 isoform X2 [K04392]
* NCAM2 (101866603): neural cell adhesion molecule 2 isoform X3 [K06491]
* 101866604: tubulin beta-2B chain [K07375]
* PSMA8 (101866612): proteasome subunit alpha type-7-like [K02731; EC 3.4.25.1]
* NDUFAB1 (101866670): acyl carrier protein, mitochondrial isoform X1 [K03955]
* PSMD6 (101866673): 26S proteasome non-ATPase regulatory subunit 6 isoform X1 [K03037]
* NDUFS8 (101866792): NADH dehydrogenase [ubiquinone] iron-sulfur protein 8, mitochondrial isoform X11 [K03941; EC 7.1.1.2]
* NDUFB5 (101866824): NADH dehydrogenase [ubiquinone] 1 beta subcomplex subunit 5, mitochondrial isoform X2 [K03961]
* GRIN2B (101866879): glutamate receptor ionotropic, NMDA 2B [K05210]
* PSMA6 (101866963): proteasome subunit alpha type-6 isoform X1 [K02730; EC 3.4.25.1]
* TUBA8 (101867105): tubulin alpha-8 chain isoform X2 [K07374]
* NDUFS5 (101867140): NADH dehydrogenase [ubiquinone] iron-sulfur protein 5 [K03938]
* PSMC2 (101867279): 26S proteasome regulatory subunit 7 [K03061]
* MAPK12 (101867305): mitogen-activated protein kinase 12 isoform X1 [K04441; EC 2.7.11.24]
* MAPK13 (101867352): mitogen-activated protein kinase 13 isoform X2 [K04441; EC 2.7.11.24]
* TUBA1B (101867500): tubulin alpha-1B chain [K07374]
* PSMC1 (101925039): 26S proteasome regulatory subunit 4 isoform X1 [K03062]
* COXFA4 (101925169): cytochrome c oxidase subunit NDUFA4 [K03948]
* NDUFA2 (101925194): NADH dehydrogenase [ubiquinone] 1 alpha subcomplex subunit 2 [K03946]
* HSPA1A (101925240): heat shock 70 kDa protein 1A [K03283]
* EIF2S1 (101925386): eukaryotic translation initiation factor 2 subunit 1 [K03237]
* TUBA3E (101925452): tubulin alpha-3E chain [K07374]
* CACNA1B (101925455): voltage-dependent N-type calcium channel subunit alpha-1B isoform X1 [K04849]
* PSMD12 (101925535): 26S proteasome non-ATPase regulatory subunit 12 [K03035]
* PSMA5 (101925588): proteasome subunit alpha type-5 isoform X1 [K02729; EC 3.4.25.1]
* NDUFB6 (101925689): NADH dehydrogenase [ubiquinone] 1 beta subcomplex subunit 6 [K03962]
* TUBB (101925816): tubulin beta chain isoform X1 [K07375]
* NDUFS2 (101925833): NADH dehydrogenase [ubiquinone] iron-sulfur protein 2, mitochondrial isoform X1 [K03935; EC 7.1.1.2]
* ATF2 (101925838): cyclic AMP-dependent transcription factor ATF-2 isoform X1 [K04450]
* NDUFA11 (101925928): NADH dehydrogenase [ubiquinone] 1 alpha subcomplex subunit 11 [K03956]
* TUBB3 (101925940): tubulin beta-3 chain [K07375]
* HSPA1L (101926012): heat shock 70 kDa protein 1-like isoform X2 [K03283]
* PSMB4 (101926075): proteasome subunit beta type-4 [K02736; EC 3.4.25.1]
* PSMB6 (101926377): proteasome subunit beta type-6 isoform X1 [K02738; EC 3.4.25.1]
* PSMA4 (101926424): proteasome subunit alpha type-4 isoform X1 [K02728; EC 3.4.25.1]
* PRKACB (101926461): cAMP-dependent protein kinase catalytic subunit beta isoform X3 [K04345; EC 2.7.11.11]
* NDUFA13 (101926508): NADH dehydrogenase [ubiquinone] 1 alpha subcomplex subunit 13 [K11353]
* IL1A (101926546): interleukin-1 alpha isoform X2 [K04383]
* PSMA1 (101926612): proteasome subunit alpha type-1 isoform X1 [K02725; EC 3.4.25.1]
* PSMB7 (101926640): proteasome subunit beta type-7 [K02739; EC 3.4.25.1]
* PPP3CC (101926738): serine/threonine-protein phosphatase 2B catalytic subunit gamma isoform isoform X1 [K04348; EC 3.1.3.16]
* MAPK14 (101926770): mitogen-activated protein kinase 14 isoform X3 [K04441; EC 2.7.11.24]
* TUBA4A (101926805): tubulin alpha-4A chain isoform X1 [K07374]
* KLC3 (102114833): kinesin light chain 3 isoform X1 [K10407]
* TUBB2A (102114855): tubulin beta-2A chain [K07375]
* NDUFB1 (102114911): LOW QUALITY PROTEIN: NADH dehydrogenase [ubiquinone] 1 beta subcomplex subunit 1 [K03957]
* GRIN1 (102115033): glutamate receptor ionotropic, NMDA 1 isoform X2 [K05208]
* ATP5PB (102115672): ATP synthase peripheral stalk subunit b, mitochondrial isoform X3 [K02127]
* ITPR2 (102115744): inositol 1,4,5-trisphosphate-gated calcium channel ITPR2 isoform X1 [K04959]
* 102115795: caspase-12 isoform X1 [K04741; EC 3.4.22.-]
* NDUFB7 (102115854): NADH dehydrogenase [ubiquinone] 1 beta subcomplex subunit 7 [K03963]
* ITPR3 (102116003): inositol 1,4,5-trisphosphate-gated calcium channel ITPR3 isoform X1 [K04960]
* C6 (102116032): complement component C6 [K03995]
* LAMC1 (102116045): laminin subunit gamma-1 isoform X1 [K05635]
* TUBB6 (102116211): tubulin beta-6 chain isoform X1 [K07375]
* PSMB2 (102116447): proteasome subunit beta type-2 [K02734; EC 3.4.25.1]
* COX6A2 (102116497): cytochrome c oxidase subunit 6A2, mitochondrial [K02266]
* VDAC3 (102116568): non-selective voltage-gated ion channel VDAC3 isoform X1 [K15041]
* NDUFB9 (102116573): NADH dehydrogenase [ubiquinone] 1 beta subcomplex subunit 9 [K03965]
* NDUFA8 (102116683): NADH dehydrogenase [ubiquinone] 1 alpha subcomplex subunit 8 isoform X1 [K03952]
* NDUFC2 (102116918): NADH dehydrogenase [ubiquinone] 1 subunit C2 [K03968]
* MAPK3 (102116996): mitogen-activated protein kinase 3 isoform X1 [K04371; EC 2.7.11.24]
* 102117050: LOW QUALITY PROTEIN: NADH dehydrogenase [ubiquinone] iron-sulfur protein 2, mitochondrial-like [K03935; EC 7.1.1.2]
* 102117102: cytochrome c [K08738]
* NDUFV3 (102117222): NADH dehydrogenase [ubiquinone] flavoprotein 3, mitochondrial isoform X1 [K03944]
* UQCRB (102117303): cytochrome b-c1 complex subunit 7 isoform X1 [K00417]
* EIF2AK3 (102117377): eukaryotic translation initiation factor 2-alpha kinase 3 isoform X1 [K08860; EC 2.7.11.1]
* PRKACG (102117414): cAMP-dependent protein kinase catalytic subunit gamma [K04345; EC 2.7.11.11]
* UQCRC1 (102117433): cytochrome b-c1 complex subunit 1, mitochondrial [K00414]
* ATP5PF (102117567): ATP synthase peripheral stalk subunit F6, mitochondrial isoform X2 [K02131]
* ATF4 (102117938): cyclic AMP-dependent transcription factor ATF-4 [K04374]
* NDUFA10 (102118472): NADH dehydrogenase [ubiquinone] 1 alpha subcomplex subunit 10, mitochondrial isoform X3 [K03954]
* MAPK9 (102118497): mitogen-activated protein kinase 9 isoform X1 [K04440; EC 2.7.11.24]
* COX7A2L (102118608): cytochrome c oxidase subunit 7A2-like, mitochondrial isoform X2 [K02270]
* 102118619: cytochrome c oxidase subunit 5b [K02265]
* SOD1 (102118687): superoxide dismutase [Cu-Zn] [K04565; EC 1.15.1.1]
* TUBB1 (102118944): tubulin beta-1 chain [K07375]
* NDUFS7 (102119049): NADH dehydrogenase [ubiquinone] iron-sulfur protein 7, mitochondrial isoform X4 [K03940; EC 7.1.1.2]
* ATP5F1E (102119570): ATP synthase F(1) complex subunit epsilon, mitochondrial [K02135]
* IL1B (102119749): interleukin-1 beta [K04519]
* CACNA1F (102119841): voltage-dependent L-type calcium channel subunit alpha-1F isoform X1 [K04853]
* CYCS (102120205): cytochrome c [K08738]
* SLC25A4 (102120762): ADP/ATP translocase 1 [K05863]
* 102121218: tubulin alpha-3 chain [K07374]
* MAPK10 (102121272): mitogen-activated protein kinase 10 isoform X1 [K04440; EC 2.7.11.24]
* ATP5MC3 (102121361): ATP synthase F(0) complex subunit C3, mitochondrial isoform X1 [K02128]
* 102121560: cytochrome c oxidase subunit 6b [K02267]
* BAD (102121921): bcl2-associated agonist of cell death [K02158]
* CAV2 (102122005): caveolin-2 isoform X1 [K12958]
* COX8C (102122063): cytochrome c oxidase subunit 8C, mitochondrial isoform X3 [K02273]
* 102122149: F-type H+-transporting ATPase subunit c [K02128]
* NDUFA3 (102122399): NADH dehydrogenase [ubiquinone] 1 alpha subcomplex subunit 3 isoform X5 [K03947]
* CYBB (102122418): NADPH oxidase 2 [K21421; EC 1.-.-.-]
* 102122521: NADH dehydrogenase [ubiquinone] flavoprotein 2, mitochondrial [K03943; EC 7.1.1.2]
* PSMD3 (102122711): 26S proteasome non-ATPase regulatory subunit 3 [K03033]
* PIK3CA (102122725): phosphatidylinositol 4,5-bisphosphate 3-kinase catalytic subunit alpha isoform isoform X1 [K00922; EC 2.7.1.153]
* COXFA4L2 (102122883): NADH dehydrogenase [ubiquinone] 1 alpha subcomplex subunit 4-like 2 [K03948]
* PSMC6 (102122953): 26S proteasome regulatory subunit 10B isoform X2 [K03064]
* 102123032: ubiquinol-cytochrome c reductase subunit 6 [K00416]
* NDUFB8 (102123100): NADH dehydrogenase [ubiquinone] 1 beta subcomplex subunit 8, mitochondrial isoform X1 [K03964]
* GRIN2A (102123126): glutamate receptor ionotropic, NMDA 2A isoform X1 [K05209]
* NCF2 (102123175): neutrophil cytosol factor 2 isoform X1 [K08010]
* COX7B2 (102123270): cytochrome c oxidase subunit 7B2, mitochondrial [K02271]
* CREB5 (102123367): cyclic AMP-responsive element-binding protein 5 isoform X1 [K09047]
* ATP5F1A (102123745): ATP synthase F(1) complex subunit alpha, mitochondrial [K02132]
* PSMD7 (102123783): 26S proteasome non-ATPase regulatory subunit 7 isoform X1 [K03038]
* COX7B (102124180): cytochrome c oxidase subunit 7B, mitochondrial [K02271]
* NDUFV1 (102124346): NADH dehydrogenase [ubiquinone] flavoprotein 1, mitochondrial [K03942; EC 7.1.1.2]
* NCF1 (102124562): neutrophil cytosol factor 1 isoform X1 [K08011]
* 102124626: cytochrome c oxidase subunit 5b [K02265]
* NDUFV2 (102124686): NADH dehydrogenase [ubiquinone] flavoprotein 2, mitochondrial isoform X15 [K03943; EC 7.1.1.2]
* PSMB3 (102124773): proteasome subunit beta type-3 isoform X1 [K02735; EC 3.4.25.1]
* PPIF (102124789): peptidyl-prolyl cis-trans isomerase F, mitochondrial isoform X2 [K09565; EC 5.2.1.8]
* PIK3R2 (102124804): phosphatidylinositol 3-kinase regulatory subunit beta [K02649]
* PSMD1 (102124843): 26S proteasome non-ATPase regulatory subunit 1 [K03032]
* 102124883: LOW QUALITY PROTEIN: 26S proteasome regulatory subunit 10B [K03064]
* 102125060: tubulin beta chain-like [K07375]
* CSNK2B (102125227): casein kinase II subunit beta isoform X1 [K03115]
* NDUFA9 (102125333): NADH dehydrogenase [ubiquinone] 1 alpha subcomplex subunit 9, mitochondrial isoform X2 [K03953]
* C5 (102125658): complement C5 isoform X1 [K03994]
* CSNK2A1 (102125825): casein kinase II subunit alpha isoform X2 [K03097; EC 2.7.11.1]
* SDHA (102126003): succinate dehydrogenase [ubiquinone] flavoprotein subunit, mitochondrial isoform X2 [K00234; EC 1.3.5.1]
* MAPK8 (102126339): mitogen-activated protein kinase 8 isoform X2 [K04440; EC 2.7.11.24]
* COX7A2 (102126517): cytochrome c oxidase subunit 7A2, mitochondrial [K02270]
* GRIN3A (102126571): glutamate receptor ionotropic, NMDA 3A isoform X1 [K05213]
* C8G (102126692): complement component C8 gamma chain [K03999]
* CASP9 (102126830): caspase-9 isoform X1 [K04399; EC 3.4.22.62]
* FYN (102126878): tyrosine-protein kinase Fyn isoform X1 [K05703; EC 2.7.10.2]
* 102127185: succinate dehydrogenase (ubiquinone) cytochrome b560 subunit [K00236]
* PRNP (102127229): major prion protein [K05634]
* ATP5PO (102127470): ATP synthase peripheral stalk subunit OSCP, mitochondrial [K02137]
* RYR3 (102127531): ryanodine receptor 3 isoform X1 [K04963]
* 102127614: cytochrome c [K08738]
* 102127751: succinate dehydrogenase (ubiquinone) cytochrome b560 subunit [K00236]
* GRIN3B (102127986): glutamate receptor ionotropic, NMDA 3B isoform X1 [K05214]
* PSMD11 (102128230): 26S proteasome non-ATPase regulatory subunit 11 isoform X1 [K03036]
* EGR1 (102128326): early growth response protein 1 [K09203]
* KIF5C (102128569): kinesin heavy chain [K10396; EC 5.6.1.3]
* UQCR11 (102128659): cytochrome b-c1 complex subunit 10 [K00420]
* TUBA1C (102128802): tubulin alpha-1C chain isoform X2 [K07374]
* PSMD8 (102129176): 26S proteasome non-ATPase regulatory subunit 8 [K03031]
* 102129216: F-type H+-transporting ATPase subunit b [K02127]
* TUBB4A (102129286): tubulin beta-4A chain [K07375]
* ATF6B (102129446): cyclic AMP-dependent transcription factor ATF-6 beta isoform X1 [K09049]
* 102129485: F-type H+-transporting ATPase subunit c [K02128]
* RYR1 (102129553): ryanodine receptor 1 isoform X1 [K04961]
* COX7C (102129733): cytochrome c oxidase subunit 7C, mitochondrial [K02272]
* NDUFB4 (102129785): NADH dehydrogenase [ubiquinone] 1 beta subcomplex subunit 4 [K03960]
* SLC25A6 (102129825): ADP/ATP translocase 3 [K05863]
* PSMD14 (102130095): 26S proteasome non-ATPase regulatory subunit 14 isoform X1 [K03030]
* COX6B2 (102130191): cytochrome c oxidase subunit 6B2 [K02267]
* C1QC (102130549): complement C1q subcomponent subunit C isoform X1 [K03988]
* KLC4 (102130865): kinesin light chain 4 isoform X1 [K10407]
* 102131065: uncharacterized protein LOC102131065 [K07375]
* HSPA8 (102131294): heat shock cognate 71 kDa protein [K03283]
* CACNA1S (102131553): voltage-dependent L-type calcium channel subunit alpha-1S isoform X1 [K04857]
* DDIT3 (102131632): DNA damage-inducible transcript 3 protein isoform X2 [K04452]
* 102132017: cytochrome b-c1 complex subunit Rieske, mitochondrial [K00411; EC 7.1.1.8]
* SDHD (102132064): succinate dehydrogenase [ubiquinone] cytochrome b small subunit, mitochondrial isoform X1 [K00237]
* COX7A1 (102132250): cytochrome c oxidase subunit 7A1, mitochondrial [K02270]
* BAX (102132255): apoptosis regulator BAX isoform X7 [K02159]
* RYR2 (102132307): ryanodine receptor 2 isoform X5 [K04962]
* 102132705: NADH dehydrogenase (ubiquinone) 1 alpha subcomplex subunit 5 [K03949]
* COX5B (102132790): cytochrome c oxidase subunit 5B, mitochondrial [K02265]
* UQCRQ (102133057): cytochrome b-c1 complex subunit 8 [K00418]
* ATP5F1C (102133224): ATP synthase F(1) complex subunit gamma, mitochondrial isoform X2 [K02136]
* PSMD9 (102133278): 26S proteasome non-ATPase regulatory subunit 9 isoform X1 [K06693]
* C8B (102133338): complement component C8 beta chain isoform X1 [K03998]
* NDUFB10 (102133526): NADH dehydrogenase [ubiquinone] 1 beta subcomplex subunit 10 [K03966]
* UQCRFS1 (102133631): cytochrome b-c1 complex subunit Rieske, mitochondrial [K00411; EC 7.1.1.8]
* C8A (102133722): complement component C8 alpha chain isoform X1 [K03997]
* CAV3 (102133753): caveolin-3 [K12959]
* GSK3B (102133756): glycogen synthase kinase-3 beta isoform X1 [K03083; EC 2.7.11.26]
* UQCR10 (102133949): cytochrome b-c1 complex subunit 9 isoform X1 [K00419]
* NDUFA7 (102134019): NADH dehydrogenase [ubiquinone] 1 alpha subcomplex subunit 7 [K03951]
* CREB3L4 (102134095): cyclic AMP-responsive element-binding protein 3-like protein 4 isoform X2 [K09048]
* MCU (102134282): calcium uniporter protein, mitochondrial isoform X1 [K20858]
* 102134309: succinate dehydrogenase (ubiquinone) cytochrome b560 subunit [K00236]
* MAPK11 (102134421): mitogen-activated protein kinase 11 isoform X1 [K04441; EC 2.7.11.24]
* PPP3CA (102134477): protein phosphatase 3 catalytic subunit alpha isoform X1 [K04348; EC 3.1.3.16]
* 102134986: NADH dehydrogenase (ubiquinone) 1 alpha/beta subcomplex 1, acyl-carrier protein [K03955]
* UQCRC2 (102135041): cytochrome b-c1 complex subunit 2, mitochondrial [K00415]
* STIP1 (102135458): stress-induced-phosphoprotein 1 isoform X1 [K09553]
* NDUFS3 (102135711): NADH dehydrogenase [ubiquinone] iron-sulfur protein 3, mitochondrial [K03936; EC 7.1.1.2]
* GRIN2C (102135755): glutamate receptor ionotropic, NMDA 2C isoform X1 [K05211]
* COX5A (102135848): cytochrome c oxidase subunit 5A, mitochondrial [K02264]
* NDUFB3 (102135950): NADH dehydrogenase [ubiquinone] 1 beta subcomplex subunit 3 [K03959]
* PRKCD (102136158): protein kinase C delta type [K06068; EC 2.7.11.13]
* UQCRH (102136267): cytochrome b-c1 complex subunit 6, mitochondrial isoform X1 [K00416]
* CREB3L3 (102136437): cyclic AMP-responsive element-binding protein 3-like protein 3 isoform X1 [K09048]
* RAC2 (102137056): ras-related C3 botulinum toxin substrate 2 [K07860]
* NDUFS4 (102137128): NADH dehydrogenase [ubiquinone] iron-sulfur protein 4, mitochondrial isoform X3 [K03937]
* PPP3R1 (102137250): calcineurin subunit B type 1 isoform X1 [K06268]
* PIK3R3 (102137291): phosphatidylinositol 3-kinase regulatory subunit gamma isoform X1 [K02649]
* COX6C (102137297): cytochrome c oxidase subunit 6C [K02268]
* PSMA7 (102137340): proteasome subunit alpha type-7 [K02731; EC 3.4.25.1]
* 102137362: cytochrome c oxidase subunit 7c [K02272]
* C9 (102137382): complement component C9 [K04000]
* APAF1 (102137473): apoptotic protease-activating factor 1 isoform X1 [K02084]
* 102137566: tubulin beta-8 chain [K07375]
* PSMD2 (102137573): 26S proteasome non-ATPase regulatory subunit 2 isoform X1 [K03028]
* NDUFB11 (102137623): NADH dehydrogenase [ubiquinone] 1 beta subcomplex subunit 11, mitochondrial [K11351]
* ATP5MC1 (102137931): ATP synthase F(0) complex subunit C1, mitochondrial [K02128]
* PSMD4 (102138179): 26S proteasome non-ATPase regulatory subunit 4 isoform X1 [K03029]
* CACNA1D (102138213): voltage-dependent L-type calcium channel subunit alpha-1D isoform X10 [K04851]
* NOTCH1 (102138307): neurogenic locus notch homolog protein 1 [K02599]
* 102138538: cytochrome c oxidase subunit 4 [K02263]
* NDUFA12 (102138616): NADH dehydrogenase [ubiquinone] 1 alpha subcomplex subunit 12 [K11352]
* SLC25A5 (102138876): ADP/ATP translocase 2 [K05863]
* IL6 (102138971): interleukin-6 precursor [K05405]
* NDUFC1 (102139017): NADH dehydrogenase [ubiquinone] 1 subunit C1, mitochondrial [K03967]
* 102139269: tubulin beta-8 chain [K07375]
* C1QB (102139434): complement C1q subcomponent subunit B [K03987]
* COX8A (102139510): cytochrome c oxidase subunit 8A, mitochondrial [K02273]
* TNF (102139631): tumor necrosis factor [K03156]
* CREB3 (102139679): cyclic AMP-responsive element-binding protein 3 [K09048]
* COX4I2 (102139855): cytochrome c oxidase subunit 4 isoform 2, mitochondrial isoform X2 [K02263]
* ATP5F1B (102140105): ATP synthase F(1) complex subunit beta, mitochondrial [K02133; EC 7.1.2.2]
* KIF5B (102140196): kinesin-1 heavy chain [K10396; EC 5.6.1.3]
* 102140374: NADH dehydrogenase (ubiquinone) 1 beta subcomplex subunit 11 [K11351]
* HSPA5 (102140826): endoplasmic reticulum chaperone BiP [K09490; EC 5.6.1.10]
* PSMD13 (102141324): 26S proteasome non-ATPase regulatory subunit 13 isoform X1 [K03039]
* PSMB1 (102141417): proteasome subunit beta type-1 [K02732; EC 3.4.25.1]
* COX6A1 (102141433): cytochrome c oxidase subunit 6A1, mitochondrial [K02266]
* ATP5PD (102142021): ATP synthase peripheral stalk subunit d, mitochondrial isoform X2 [K02138]
* PIK3CB (102142026): phosphatidylinositol 4,5-bisphosphate 3-kinase catalytic subunit beta isoform [K00922; EC 2.7.1.153]
* NDUFA6 (102142308): NADH dehydrogenase [ubiquinone] 1 alpha subcomplex subunit 6 [K03950]
* CREB3L1 (102142378): cyclic AMP-responsive element-binding protein 3-like protein 1 [K09048]
* PRKACA (102142443): cAMP-dependent protein kinase catalytic subunit alpha [K04345; EC 2.7.11.11]
* 102142948: NADH dehydrogenase (ubiquinone) 1 alpha subcomplex subunit 5 [K03949]
* GRIN2D (102142969): glutamate receptor ionotropic, NMDA 2D isoform X2 [K05212]
* ADRM1 (102143103): proteasomal ubiquitin receptor ADRM1 isoform X8 [K06691]
* HSPA6 (102143176): LOW QUALITY PROTEIN: heat shock 70 kDa protein 6 [K03283]
* 102143409: NADH dehydrogenase (ubiquinone) Fe-S protein 5 [K03938]
* PIK3CD (102143464): phosphatidylinositol 4,5-bisphosphate 3-kinase catalytic subunit delta isoform isoform X1 [K00922; EC 2.7.1.153]
* SLC25A31 (102143674): ADP/ATP translocase 4 isoform X2 [K05863]
* NCF4 (102143747): neutrophil cytosol factor 4 isoform X1 [K08012]
* COX6B1 (102143756): cytochrome c oxidase subunit 6B1 [K02267]
* CYBA (102143777): cytochrome b-245 light chain isoform X5 [K08009]
* CASP3 (102144182): caspase-3 isoform X1 [K02187; EC 3.4.22.56]
* NCAM1 (102144192): neural cell adhesion molecule 1 isoform X3 [K06491]
* COX4I1 (102144280): cytochrome c oxidase subunit 4 isoform 1, mitochondrial isoform X2 [K02263]
* ATP5F1D (102144739): ATP synthase F(1) complex subunit delta, mitochondrial isoform X1 [K02134]
* NDUFA1 (102144790): NADH dehydrogenase [ubiquinone] 1 alpha subcomplex subunit 1 [K03945]
* MAPK1 (102145011): mitogen-activated protein kinase 1 [K04371; EC 2.7.11.24]
* 102145434: NADH dehydrogenase (ubiquinone) 1 alpha subcomplex subunit 3 [K03947]
* CYC1 (102145737): cytochrome c1, heme protein, mitochondrial isoform X1 [K00413]
* SDHC (102145957): succinate dehydrogenase cytochrome b560 subunit, mitochondrial isoform X16 [K00236]
* TUBAL3 (102145991): tubulin alpha chain-like 3 [K07374]
* 102146369: NADH dehydrogenase (ubiquinone) Fe-S protein 5 [K03938]
* CREB3L2 (102146405): cyclic AMP-responsive element-binding protein 3-like protein 2 isoform X1 [K09048]
* 102146522: NADH dehydrogenase (ubiquinone) 1 beta subcomplex subunit 9 [K03965]
* C7 (102147055): complement component C7 [K03996]
* SEM1 (102147252): 26S proteasome complex subunit SEM1 isoform X1 [K10881]
* C1QA (107126479): complement C1q subcomponent subunit A [K03986]
* CCL5 (107127795): C-C motif chemokine 5 [K12499]
* 107127908: cytochrome c [K08738]
* 107129296: 26S proteasome regulatory subunit 4 [K03062]
* 107130218: cytochrome c [K08738]
* 123567561: cytochrome c oxidase subunit 7c [K02272]
* 123568376: cytochrome c oxidase subunit 7c [K02272]
* 123568388: NADH dehydrogenase (ubiquinone) 1 beta subcomplex subunit 3 [K03959]
* 123569396: tubulin beta-4B chain isoform X1 [K07375]
* 123570066: succinate dehydrogenase (ubiquinone) membrane anchor subunit [K00237]
* 123570224: cytochrome c oxidase subunit 7c [K02272]
* 123571146: cytochrome c oxidase subunit 7a [K02270]
* 123572509: cytochrome c oxidase subunit 7c [K02272]
* 123572795: heat shock 70 kDa protein 1A [K03283]
* 123572831: cytochrome c oxidase subunit 7c [K02272]
* 123573614: cytochrome c oxidase subunit 6c [K02268]
* 123573956: cytochrome c oxidase subunit 7c [K02272]
* 123574038: NADH dehydrogenase (ubiquinone) 1 alpha subcomplex subunit 4 [K03948]
* 123574408: cytochrome c oxidase subunit 7c [K02272]
* 123574442: cytochrome c oxidase subunit 7c [K02272]
* 123575162: cytochrome c oxidase subunit 7c [K02272]
* 123575527: NADH dehydrogenase (ubiquinone) 1 alpha subcomplex subunit 4 [K03948]
* 135964855: tubulin beta [K07375]
* 135966624: succinate dehydrogenase (ubiquinone) membrane anchor subunit [K00237]
* 135969579: tubulin beta [K07375]
* 135970856: tubulin beta [K07375]
* ATP5MC2 (141406880): ATP synthase F(0) complex subunit C2, mitochondrial [K02128]
* 141409493: solute carrier family 25 (mitochondrial adenine nucleotide translocator), member 4/5/6/31 [K05863]
* COX1 (7857739): cytochrome c oxidase subunit I [K02256; EC 7.1.1.9]
* COX2 (7857740): cytochrome c oxidase subunit II [K02261]
* ATP8 (7857741): ATP synthase F0 subunit 8 [K02125]
* ATP6 (7857742): ATP synthase F0 subunit 6 [K02126]
* COX3 (7857743): cytochrome c oxidase subunit III [K02262]
* ND3 (7857744): NADH dehydrogenase subunit 3 [K03880; EC 7.1.1.2]
* ND4L (7857745): NADH dehydrogenase subunit 4L [K03882; EC 7.1.1.2]
* ND4 (7857746): NADH dehydrogenase subunit 4 [K03881; EC 7.1.1.2]
* ND5 (7857747): NADH dehydrogenase subunit 5 [K03883; EC 7.1.1.2]
* ND6 (7857748): NADH dehydrogenase subunit 6 [K03884; EC 7.1.1.2]
* CYTB (7857749): cytochrome b [K00412]
* ND2 (7857750): NADH dehydrogenase subunit 2 [K03879; EC 7.1.1.2]
* ND1 (7857751): NADH dehydrogenase subunit 1 [K03878; EC 7.1.1.2]

## Compounds on the reference map, across all species
Hydrogen peroxide; Calcium cation; 3',5'-Cyclic AMP; Superoxide; Corticosterone

## Diseases
* Prion disease (H00061)

## Related pathways
* Oxidative phosphorylation; Proteasome; Calcium signaling pathway; Autophagy - animal; Protein processing in endoplasmic reticulum; Lysosome; Endocytosis; Apoptosis; Notch signaling pathway; Complement and coagulation cascades; TNF signaling pathway

## References
* Saa P et al. Mechanisms of prion-induced neurodegeneration. Expert Rev Mol Med 18:e5 (2016) doi:10.1017/erm.2016.8
* Goold R et al. Prion degradation pathways: Potential for therapeutic intervention. Mol Cell Neurosci 66:12-20 (2015) doi:10.1016/j.mcn.2014.12.009
* Soto C and Satani N. The intricate mechanisms of neurodegeneration in prion diseases. Trends Mol Med 17:14-24 (2011) doi:10.1016/j.molmed.2010.09.001
* Mays CE and Soto C. The stress of prion disease. Brain Res 1648:553-560 (2016) doi:10.1016/j.brainres.2016.04.009
* Jones E and Mead S. Genetic risk factors for Creutzfeldt-Jakob disease. Neurobiol Dis 142:104973 (2020) doi:10.1016/j.nbd.2020.104973
* Kovacs GG and Budka H. Prion diseases: from protein to cell pathology. Am J Pathol 172:555-65 (2008) doi:10.2353/ajpath.2008.070442
* Campana V et al. The highways and byways of prion protein trafficking. Trends Cell Biol 15:102-11 (2005) doi:10.1016/j.tcb.2004.12.002
* Caughey B and Baron GS. Prions and their partners in crime. Nature 443:803-10 (2006) doi:10.1038/nature05294
* Chiesa R and Harris DA. Prion diseases: what is the neurotoxic molecule? Neurobiol Dis 8:743-63 (2001) doi:10.1006/nbdi.2001.0433
* Fasano C et al. Prions: protein only or something more? Overview of potential prion cofactors. J Mol Neurosci 29:195-214 (2006) doi:10.1385/JMN:29:3:195
* Roucou X et al. Neuroprotective functions of prion protein. J Neurosci Res 75:153-61 (2004) doi:10.1002/jnr.10864
* Harris DA. Cellular biology of prion diseases. Clin Microbiol Rev 12:429-44 (1999)
* Novakofski J et al. Prion biology relevant to bovine spongiform encephalopathy. J Anim Sci 83:1455-76 (2005) doi:10.2527/2005.8361455x
* Peggion C et al. Almost a century of prion protein(s): From pathology to physiology, and back to pathology. Biochem Biophys Res Commun 483:1148-1155 (2017) doi:10.1016/j.bbrc.2016.07.118
* Ryskalin L et al. Prion Protein in Glioblastoma Multiforme. Int J Mol Sci 20:E5107 (2019) doi:10.3390/ijms20205107
* Ureshino RP et al. The Interplay between Ca(2+) Signaling Pathways and Neurodegeneration. Int J Mol Sci 20:E6004 (2019) doi:10.3390/ijms20236004
* Meneghetti E et al. Prions Strongly Reduce NMDA Receptor S-Nitrosylation Levels at Pre-symptomatic and Terminal Stages of Prion Diseases. Mol Neurobiol 56:6035-6045 (2019) doi:10.1007/s12035-019-1505-6
* Song Z et al. Molecular mechanisms of neurodegeneration mediated by dysfunctional subcellular organelles in transmissible spongiform encephalopathies. Acta Biochim Biophys Sin (Shanghai) 45:452-64 (2013) doi:10.1093/abbs/gmt014
* Halliday M et al. Fine-tuning PERK signaling for neuroprotection. J Neurochem 142:812-826 (2017) doi:10.1111/jnc.14112
* Hughes D and Halliday M. What Is Our Current Understanding of PrP(Sc)-Associated Neurotoxicity and Its Molecular Underpinnings? Pathogens 6:E63 (2017) doi:10.3390/pathogens6040063
* Hetz C and Mollereau B. Disturbance of endoplasmic reticulum proteostasis in neurodegenerative diseases. Nat Rev Neurosci 15:233-49 (2014) doi:10.1038/nrn3689
* Hughes D and Mallucci GR. The unfolded protein response in neurodegenerative disorders - therapeutic modulation of the PERK pathway. FEBS J 286:342-355 (2019) doi:10.1111/febs.14422
* Doyle KM et al. Unfolded proteins and endoplasmic reticulum stress in neurodegenerative disorders. J Cell Mol Med 15:2025-39 (2011) doi:10.1111/j.1582-4934.2011.01374.x
* Ferreiro E et al. The release of calcium from the endoplasmic reticulum induced by amyloid-beta and prion peptides activates the mitochondrial apoptotic pathway. Neurobiol Dis 30:331-42 (2008) doi:10.1016/j.nbd.2008.02.003
* Ferreiro E et al. An endoplasmic-reticulum-specific apoptotic pathway is involved in prion and amyloid-beta peptides neurotoxicity. Neurobiol Dis 23:669-78 (2006) doi:10.1016/j.nbd.2006.05.011
* Torres M et al. Abnormal calcium homeostasis and protein folding stress at the ER: A common factor in familial and infectious prion disorders. Commun Integr Biol 4:258-61 (2011) doi:10.4161/cib.4.3.15019
* Ciechanover A and Kwon YT. Degradation of misfolded proteins in neurodegenerative diseases: therapeutic targets and strategies. Exp Mol Med 47:e147 (2015) doi:10.1038/emm.2014.117
* Kristiansen M et al. Disease-associated prion protein oligomers inhibit the 26S proteasome. Mol Cell 26:175-88 (2007) doi:10.1016/j.molcel.2007.04.001
* Wang HG et al. Ca2+-induced apoptosis through calcineurin dephosphorylation of BAD. Science 284:339-43 (1999) doi:10.1126/science.284.5412.339
* Hetz C et al. Caspase-12 and endoplasmic reticulum stress mediate neurotoxicity of pathological prion protein. EMBO J 22:5435-45 (2003) doi:10.1093/emboj/cdg537
* Zamponi E and Pigino GF. Protein Misfolding, Signaling Abnormalities and Altered Fast Axonal Transport: Implications for Alzheimer and Prion Diseases. Front Cell Neurosci 13:350 (2019) doi:10.3389/fncel.2019.00350
* Zamponi E et al. Prion protein inhibits fast axonal transport through a mechanism involving casein kinase 2. PLoS One 12:e0188340 (2017) doi:10.1371/journal.pone.0188340
* Schneider B et al. Understanding the neurospecificity of Prion protein signaling. Front Biosci (Landmark Ed) 16:169-86 (2011) doi:10.2741/3682
* Didonna A. Prion protein and its role in signal transduction. Cell Mol Biol Lett 18:209-30 (2013) doi:10.2478/s11658-013-0085-0
* Shah SZA et al. The Role of Unfolded Protein Response and Mitogen-Activated Protein Kinase Signaling in Neurodegenerative Diseases with Special Focus on Prion Diseases. Front Aging Neurosci 9:120 (2017) doi:10.3389/fnagi.2017.00120
* Marella M et al. Pathological prion protein exposure switches on neuronal mitogen-activated protein kinase pathway resulting in microglia recruitment. J Biol Chem 280:1529-34 (2005) doi:10.1074/jbc.M410966200
* Ishikura N et al. Notch-1 activation and dendritic atrophy in prion disease. Proc Natl Acad Sci U S A 102:886-91 (2005) doi:10.1073/pnas.0408612101
* Dearmond SJ and Bajsarowicz K. PrPSc accumulation in neuronal plasma membranes links Notch-1 activation to dendritic degeneration in prion diseases. Mol Neurodegener 5:6 (2010) doi:10.1186/1750-1326-5-6
* Hirsch TZ et al. Epigenetic Control of the Notch and Eph Signaling Pathways by the Prion Protein: Implications for Prion Diseases. Mol Neurobiol 56:2159-2173 (2019) doi:10.1007/s12035-018-1193-7
* Aguzzi A and Zhu C. Microglia in prion diseases. J Clin Invest 127:3230-3239 (2017) doi:10.1172/JCI90605
* Mabbott NA. The complement system in prion diseases. Curr Opin Immunol 16:587-93 (2004) doi:10.1016/j.coi.2004.07.002
* Mallucci G and Collinge J. Rational targeting for prion therapeutics. Nat Rev Neurosci 6:23-34 (2005) doi:10.1038/nrn1584
